# Pinene, camphor and geraniol degradation - Francisella adeliensis
KEGG pathway fad00907
Organism: Francisella adeliensis (Prokaryotes > Bacteria > other Gammaproteobacteria > Francisella)
The steps and any description are KEGG's general ones. This genome's genes are matched to them by orthology.
Class: Metabolism > Metabolism of terpenoids and polyketides

Reactions:
- 7-Methyl-3-oxo-6-octenoyl-CoA => 5-Methylhex-4-enoyl-CoA. 7-Methyl-3-oxo-6-octenoyl-CoA + CoA <=> 5-Methylhex-4-enoyl-CoA + Acetyl-CoA (R08091, EC 2.3.1.16). Catalysed by acetyl-CoA acyltransferase: CDH04_02625.
- 5-Methyl-3-oxo-4-hexenoyl-CoA => 3-Methylcrotonyl-CoA. 5-Methyl-3-oxo-4-hexenoyl-CoA + CoA <=> 3-Methylcrotonyl-CoA + Acetyl-CoA (R08095, EC 2.3.1.16). Catalysed by acetyl-CoA acyltransferase: CDH04_02625.
